Thiamine metabolism - Fusarium falciforme
KEGG pathway ffc00730
Organism: Fusarium falciforme (Eukaryotes > Fungi > Ascomycetes > Sordariomycetes)
The steps and any description are KEGG's general ones. This genome's genes are matched to them by orthology.
Class: Metabolism > Metabolism of cofactors and vitamins

## Thiamine biosynthesis, pyridoxal-5P => TMP/thiamine/TPP (module M00898, complete in this genome)
1) Glycine + NAD+ => ADP-5-ethyl-4-methylthiazole-2-carboxylate. NAD+ + Glycine + [Protein]-L-cysteine <=> ADP-5-ethyl-4-methylthiazole-2-carboxylate + Nicotinamide + [Protein]-dehydroalanine + 3 H2O (R10685, EC 2.4.2.60). Catalysed by cysteine-dependent adenosine diphosphate thiazole synthase: NCS54_00810500.
2) ADP-5-ethyl-4-methylthiazole-2-carboxylate => 2-(2-Carboxy-4-methylthiazol-5-yl)ethyl phosphate. Reaction R10711. No gene is listed for this step.
3) New starting compound: Pyridoxal phosphate => 4-Amino-2-methyl-5-(phosphooxymethyl)pyrimidine. Pyridoxal phosphate + L-Histidine <=> 4-Amino-2-methyl-5-(phosphooxymethyl)pyrimidine (R10686). Catalysed by pyrimidine precursor biosynthesis enzyme: NCS54_00020100.
4) 4-Amino-2-methyl-5-(phosphooxymethyl)pyrimidine => 4-Amino-5-hydroxymethyl-2-methylpyrimidine diphosphate. ATP + 4-Amino-2-methyl-5-(phosphooxymethyl)pyrimidine <=> ADP + 4-Amino-5-hydroxymethyl-2-methylpyrimidine diphosphate (R04509, EC 2.7.4.7). Catalysed by hydroxymethylpyrimidine/phosphomethylpyrimidine kinase / thiaminase: NCS54_00833000.
5) 4-Amino-5-hydroxymethyl-2-methylpyrimidine diphosphate + 2-(2-Carboxy-4-methylthiazol-5-yl)ethyl phosphate => Thiamin monophosphate. 4-Amino-5-hydroxymethyl-2-methylpyrimidine diphosphate + 2-(2-Carboxy-4-methylthiazol-5-yl)ethyl phosphate <=> Thiamin monophosphate + Diphosphate + CO2 (R10712, EC 2.5.1.3). Catalysed by thiamine-phosphate diphosphorylase / hydroxyethylthiazole kinase: NCS54_00586700.
6) Thiamin monophosphate => Thiamine. Thiamin monophosphate + H2O <=> Thiamine + Orthophosphate (R02135, EC 3.1.3.1, 3.1.3.2). Catalysed by alkaline phosphatase: NCS54_00834900; acid phosphatase: NCS54_00957900, NCS54_01046800, NCS54_01318500, NCS54_01413500; low molecular weight phosphotyrosine protein phosphatase: NCS54_00721200.
7) Thiamine => Thiamin diphosphate. ATP + Thiamine <=> AMP + Thiamin diphosphate (R00619, EC 2.7.6.2). Catalysed by thiamine pyrophosphokinase: NCS54_00812100.

## Further reactions
* 5-(2-Hydroxyethyl)-4-methylthiazole => 4-Methyl-5-(2-phosphooxyethyl)thiazole. ATP + 5-(2-Hydroxyethyl)-4-methylthiazole <=> ADP + 4-Methyl-5-(2-phosphooxyethyl)thiazole (R04448, EC 2.7.1.50). Catalysed by thiamine-phosphate diphosphorylase / hydroxyethylthiazole kinase: NCS54_00586700.
* 4-Amino-5-hydroxymethyl-2-methylpyrimidine => 4-Amino-2-methyl-5-(phosphooxymethyl)pyrimidine. ATP + 4-Amino-5-hydroxymethyl-2-methylpyrimidine <=> ADP + 4-Amino-2-methyl-5-(phosphooxymethyl)pyrimidine (R03471, EC 2.7.1.49). Catalysed by hydroxymethylpyrimidine/phosphomethylpyrimidine kinase / thiaminase: NCS54_00833000.
* 4-Amino-5-hydroxymethyl-2-methylpyrimidine diphosphate + 4-Methyl-5-(2-phosphooxyethyl)thiazole => Thiamin monophosphate. 4-Amino-5-hydroxymethyl-2-methylpyrimidine diphosphate + 4-Methyl-5-(2-phosphooxyethyl)thiazole <=> Diphosphate + Thiamin monophosphate (R03223, EC 2.5.1.3). Catalysed by thiamine-phosphate diphosphorylase / hydroxyethylthiazole kinase: NCS54_00586700.
* Thiamin diphosphate => Thiamin triphosphate. Thiamin diphosphate + ADP <=> Thiamin triphosphate + AMP (R11319, EC 2.7.4.3). Catalysed by adenylate kinase: NCS54_00670500.
* Thiamine => 4-Amino-5-hydroxymethyl-2-methylpyrimidine + 5-(2-Hydroxyethyl)-4-methylthiazole. Thiamine + H2O <=> 4-Amino-5-hydroxymethyl-2-methylpyrimidine + 5-(2-Hydroxyethyl)-4-methylthiazole + H+ (R02133, EC 3.5.99.2). Catalysed by hydroxymethylpyrimidine/phosphomethylpyrimidine kinase / thiaminase: NCS54_00833000.
* 4-Amino-5-aminomethyl-2-methylpyrimidine => 4-Amino-5-hydroxymethyl-2-methylpyrimidine. 4-Amino-5-aminomethyl-2-methylpyrimidine + H2O <=> 4-Amino-5-hydroxymethyl-2-methylpyrimidine + Ammonia (R09993, EC 3.5.99.2). Catalysed by hydroxymethylpyrimidine/phosphomethylpyrimidine kinase / thiaminase: NCS54_00833000.
* [Enzyme]-cysteine + L-Cysteine => [Enzyme]-S-sulfanylcysteine. [Enzyme]-cysteine + L-Cysteine <=> [Enzyme]-S-sulfanylcysteine + L-Alanine (R07460, EC 2.8.1.7). Catalysed by cysteine desulfurase: NCS54_00685000.

## Modules complete in this genome
* Thiamine biosynthesis, pyridoxal-5P => TMP/thiamine/TPP (M00898)
